Anaplerotic Reactions in Pseudoalteromonas phenolica KCTC 12086
Subsystem of EMBL GEMs Pseudoalteromonas phenolica KCTC 12086, a genome-scale metabolic model of Pseudoalteromonas phenolica KCTC 12086. It holds 7 reactions and 10 genes.
The model file names no subsystems; reactions are grouped by the subsystem or pathway that their identifiers have in BiGG, VMH, KEGG or MetaCyc, so a group may be only a fragment of its pathway.

reaction | equation | compartment | EC | gene rule | PMID
Isocitrate lyase | Isocitrate -> Glyoxylate + Succinate | cytosol | 4.1.3.1 | WP_058031700.1 | -
Malate synthase | Acetyl-CoA + Glyoxylate + H2O -> CoA + H+ + L-Malate | cytosol | 2.3.3.9 | WP_058031701.1 or WP_083496696.1 | -
Malic enzyme (NAD) | L-Malate + NAD+ -> CO2 + NADH + Pyruvate | cytosol | 1.1.1.39 | WP_058029784.1 or WP_058031144.1 | -
Inorganic diphosphatase | H2O + Diphosphate -> H+ + 2 Phosphate | cytosol | 3.6.1.1 | WP_058028766.1 or WP_058031027.1 or WP_058031102.1 | -
Inorganic triphosphatase | H2O + Inorganic triphosphate -> H+ + Phosphate + Diphosphate | cytosol | 3.6.1.25 | WP_058028766.1 or WP_058031027.1 | -
Phosphoenolpyruvate carboxylase | CO2 + H2O + Phosphoenolpyruvate -> H+ + Oxaloacetate + Phosphate | cytosol | 4.1.1.31 | WP_058032432.1 | -
Phosphoenolpyruvate carboxykinase | ATP + Oxaloacetate -> ADP + CO2 + Phosphoenolpyruvate | cytosol | 4.1.1.49 | WP_058031243.1 | -